Organism: Mus musculus (translated from human by orthology)
Evidence: text mining, prediction, high-throughput screens or automatic expansion of pathway diagrams; not curated as such by hand

Text-mined or predicted regulation:
Runx1 regulates transcription of [this gene product] [PAZAR, DoRothEA confidence D; PMID 20019798]
Transcription factors without a cited paper, each regulates transcription of [this gene product]: Ctcf, Egr1, Ets1, Foxa1, Tal1, Tfap2c [PAZAR, DoRothEA confidence D]

Target: Ighv14-2
Identifier: A0A075B5R7